Inorganic Ion Transport and Metabolism in Tersicoccus phoenicis DSM 30849
Subsystem of EMBL GEMs Tersicoccus phoenicis DSM 30849, a genome-scale metabolic model of Tersicoccus phoenicis DSM 30849. It holds 22 reactions and 10 genes.
The model file names no subsystems; reactions are grouped by the subsystem or pathway that their identifiers have in BiGG, VMH, KEGG or MetaCyc, so a group may be only a fragment of its pathway.

- ATP [cytosol] + Co2+ [cytosol] + H2O [cytosol] => ADP [cytosol] + H+ [cytosol] + Phosphate [cytosol] + Co2+ [periplasm]. Cobalt (Co+2) ABC transporter (periplasm), encoded by WP_076705225.1 or WP_076705334.1 or WP_083956350.1.
- ATP [cytosol] + Cu2+ [cytosol] + H2O [cytosol] => ADP [cytosol] + H+ [cytosol] + Phosphate [cytosol] + Cu2+ [periplasm]. Copper (Cu+2) ABC transporter (periplasm) (EC 3.6.3.4), encoded by WP_076705225.1 or WP_076705334.1 or WP_083956350.1.
- Sodium [cytosol] + 2 H+ [periplasm] => 2 H+ [cytosol] + Sodium [periplasm]. Sodium proton antiporter (H:NA is 2) (periplasm), encoded by WP_076704684.1.
- Sodium [cytosol] + H+ [periplasm] => H+ [cytosol] + Sodium [periplasm]. Sodium transport out via proton antiport (cytoplasm to periplasm), encoded by WP_076702715.1 or WP_083956488.1.
- Ammonium [periplasm] <=> Ammonium [cytosol]. Ammonia reversible transport (periplasm), spontaneous (no gene).
- O2 [periplasm] <=> O2 [cytosol]. O2 transport via diffusion (periplasm), spontaneous (no gene).
- H+ [periplasm] + Phosphate [periplasm] <=> H+ [cytosol] + Phosphate [cytosol]. Phosphate reversible transport via symport (periplasm), no gene assigned.
- ATP [cytosol] + H2O [cytosol] + Salmochelin-S4-Fe-III [periplasm] => ADP [cytosol] + H+ [cytosol] + Phosphate [cytosol] + Salmochelin-S4-Fe-III [cytosol]. Salmochelin S4 Fe III transport via ABC system periplasm, no gene assigned.
- Reduced FMN + 2 Salmochelin-S4-Fe-III => 2 Fe2+ + FMN + 2 H+ + 2 Salmochelin-S4 in the cytosol. Salmochelin S4 Fe III reduction Fe III unloading, no gene assigned.
- Fe2+ [cytosol] + H+ [periplasm] => H+ [cytosol] + Fe2+ [periplasm]. Iron (Fe+2) transport out via proton antiport (periplasm), no gene assigned.
- ATP [cytosol] + H2O [cytosol] + Fe2+ [periplasm] => ADP [cytosol] + Fe2+ [cytosol] + H+ [cytosol] + Phosphate [cytosol]. Iron (II) transport via ABC system (periplasm), encoded by WP_076700982.1.
- Fe2+ [periplasm] + H+ [periplasm] => Fe2+ [cytosol] + H+ [cytosol]. Iron (II) transport in via proton symport (periplasm), encoded by WP_076704234.1.
- 4 Fe2+ + 4 H+ + O2 => 4 Fe3+ + 2 H2O in the periplasm. Ferroxidase (EC 1.16.3.1), encoded by WP_076703581.1.
- H+ [periplasm] + Salmochelin-S4 [periplasm] => H+ [cytosol] + Salmochelin-S4 [extracellular space]. Salmochelin S4 transport secretion periplasm, no gene assigned.
- ATP [cytosol] + Cadmium [cytosol] + H2O [cytosol] => ADP [cytosol] + H+ [cytosol] + Phosphate [cytosol] + Cadmium [periplasm]. Cadmium (Cd+2) ABC transporter (periplasm) (EC 3.6.3.46), encoded by WP_076705225.1 or WP_076705334.1 or WP_083956350.1.
- Cadmium [periplasm] => Cadmium [cytosol]. Cadmium (+2) transport in via permease (no H+), no gene assigned.
- H+ [periplasm] + Potassium [periplasm] => H+ [cytosol] + Potassium [cytosol]. Potassium transport in via proton symport (periplasm), encoded by WP_076700280.1.
- Potassium [cytosol] + H+ [periplasm] => H+ [cytosol] + Potassium [periplasm]. Potassium transport out via proton antiport (periplasm), encoded by WP_076702715.1 or WP_083956488.1.
- ATP [cytosol] + H2O [cytosol] + Nickel [cytosol] => ADP [cytosol] + H+ [cytosol] + Phosphate [cytosol] + Nickel [periplasm]. Nickle (Ni+2) ABC transporter (periplasm) (EC 3.6.3.24), encoded by WP_076705225.1 or WP_076705334.1 or WP_083956350.1.
- Nickel [periplasm] => Nickel [cytosol]. Nickel (+2) transport in via permease (no H+), no gene assigned.
- ATP [cytosol] + H2O [cytosol] + Zinc [cytosol] => ADP [cytosol] + H+ [cytosol] + Phosphate [cytosol] + Zinc [periplasm]. Zinc (Zn+2) ABC transporter, efflux (periplasm) (EC 3.6.3.5), encoded by WP_076705225.1 or WP_076705334.1 or WP_083956350.1.
- Zinc [periplasm] => Zinc [cytosol]. Zinc transport in via permease (no H+), no gene assigned.